# RNA processing > RNA surveillance > exosome complex > associated co-factor activities > Nuclear Exosome Targeting (NEXT) activation complex > component ZCCHC8

Organism: Oryza sativa ssp. indica
Source: MapMan bin assignment (PLAZA 5.0)

Genes assigned to this bin (1):
- OsR498G0612326200.01

Identifier: 16.4.1.2.3.3
Parent bin: RNA processing > RNA surveillance > exosome complex > associated co-factor activities > Nuclear Exosome Targeting (NEXT) activation complex
